Pathway: beta-Alanine metabolism - Marinobacter flavimaris
KEGG pathway mfli00410
Organism: Marinobacter flavimaris (Prokaryotes > Bacteria > other Gammaproteobacteria > Marinobacter)
The steps and any description are KEGG's general ones. This genome's genes are matched to them by orthology.
Only part of this genome's gene assignments is listed here.
Class: Metabolism > Metabolism of other amino acids

[Reactions]
Propenoyl-CoA <=> 3-Hydroxypropionyl-CoA. 3-Hydroxypropionyl-CoA <=> Propenoyl-CoA + H2O (R03045, EC 4.2.1.17). Catalysed by 3-hydroxyacyl-CoA dehydrogenase / enoyl-CoA hydratase / 3-hydroxybutyryl-CoA epimerase / enoyl-CoA isomerase: fadB (ACGK9W_05105).
beta-Alanine <=> 3-Oxopropanoate. beta-Alanine + 2-Oxoglutarate <=> 3-Oxopropanoate + L-Glutamate (R00908, EC 2.6.1.19). Catalysed by 4-aminobutyrate aminotransferase / (S)-3-amino-2-methylpropionate transaminase / 5-aminovalerate transaminase: gabT (ACGK9W_16730).
beta-Alanine => Pantothenate. ATP + (R)-Pantoate + beta-Alanine <=> AMP + Diphosphate + Pantothenate (R02473, EC 6.3.2.1). Catalysed by pantoate--beta-alanine ligase: panC (ACGK9W_20235).
L-Aspartate => beta-Alanine. L-Aspartate <=> beta-Alanine + CO2 (R00489, EC 4.1.1.15). Catalysed by glutamate decarboxylase: panP (ACGK9W_14780).
